MapMan bin: Lipid metabolism > sphingolipid biosynthesis > glycosylinositol phosphorylceramide (GIPC) biosynthesis > GIPC N-acetylglucosamine transferase (GINT1)
Species: Helianthus annuus
Database: MapMan bin assignment (PLAZA 5.0)
Identifier: 5.4.14.4
Parent bin: Lipid metabolism > sphingolipid biosynthesis > glycosylinositol phosphorylceramide (GIPC) biosynthesis

Genes assigned to this bin (3):
- HanXRQChr09g0247121
- HanXRQChr13g0404601
- HanXRQChr08g0218041
